# galactosemia pathway

Organism: Rattus rattus
Source: Rat Genome Database Pathway Ontology annotations
Evidence codes: ISO sequence orthology

A galactosemia resulting from defects in the galactose-1-phosphate uridylyltransferase enzyme GALT.

Genes annotated directly: ISO from SMPDB (14):
- Akr1b1 (aldo-keto reductase family 1 member B)
- B4galt1 (beta-1,4-galactosyltransferase 1)
- G6pc1 (glucose-6-phosphatase catalytic subunit 1)
- Gaa (alpha glucosidase)
- Gale (UDP-galactose-4-epimerase)
- Galk1 (galactokinase 1)
- Galt (galactose-1-phosphate uridylyltransferase)
- Gck (glucokinase)
- Gla (galactosidase alpha)
- Glb1 (galactosidase beta 1)
- Hk1 (hexokinase 1)
- Lct (lactase)
- Pgm1 (phosphoglucomutase 1)
- Ugp2 (UDP-glucose pyrophosphorylase 2)

Identifier: PW:0002092
Synonyms: classic galactosemia pathway; galactose-1-phosphate uridylyl transferase deficiency pathway; GALT deficiency pathway
Parent terms: is a galactosemias pathway
